FAD biosynthesis in Staphylococcus saccharolyticus

Class: Cofactor biosynthesis. Proteins placed by automatic annotation (unreviewed entries).

Sub-pathway: FAD from FMN
Step 1 of 1: FAD synthase (EC 2.7.7.2); riboflavin kinase (EC 2.7.1.26). Genes: ribF (NCTC11807_01784, A0A380H6T1)
  FMN + ATP + H(+) = FAD + diphosphate [RHEA:17237]
  riboflavin + ATP = FMN + ADP + H(+) [RHEA:14357]
